# Hippo signaling pathway - multiple species - Cimex lectularius (bed bug)
KEGG pathway clec04392
Organism: Cimex lectularius (bed bug) (Eukaryotes > Animals > Insects > other Insecta)
Derived from the reference map by orthology, which does not show that the pathway is active here.
Class: Environmental Information Processing > Signal transduction

[Interactions and regulation (reference wiring, genes placed by orthology)]
- ds indirectly activates the complex of kibra + Mer/106667021 [NF2].
- ft indirectly activates the complex of kibra + Mer/106667021 [NF2].
- dco indirectly activates the complex of kibra + Mer/106667021 [NF2].
- kibra indirectly activates the complex of 106666921 [SAV1] + hpo.
- Rassf inhibits hpo.
- hpo activates wts and mats by phosphorylation.
- wts inhibits 106662270 [YAP1] by phosphorylation.
- jub inhibits 106666921 [SAV1] and wts.
- 106662270 [YAP1] binds scalloped.
- ds indirectly activates the complex of kibra + Mer/106667021 [NF2] + ex.
- ft indirectly activates the complex of kibra + Mer/106667021 [NF2] + ex.
- dco indirectly activates the complex of kibra + Mer/106667021 [NF2] + ex.
- kibra indirectly activates the complex of 106666921 [SAV1] + hpo.
- wts inhibits 106662270 [YAP1].

[Genes]
- ds (106665493): protein dachsous [K16507]
- ft (106668015): cadherin-related tumor suppressor [K16669]
- dco (106672980): casein kinase I isoform X1 [K08960; EC 2.7.11.1]
- Mer (106665641): merlin [K16684]
- 106667021: radixin-like [K16684]
- kibra (106663329): protein kibra [K16685]
- hpo (106672677): serine/threonine-protein kinase 3 isoform X1 [K04412]
- 106666921: protein salvador homolog 1-like isoform X1 [K16686]
- wts (106671972): serine/threonine-protein kinase Warts [K08791; EC 2.7.11.1]
- mats (106668673): MOB kinase activator-like 1 [K06685]
- jub (106666987): LIM domain-containing protein jub isoform X1 [K16682]
- 106662270: transcriptional coactivator YAP1-A-like isoform X1 [K16687]
- scalloped (106664095): transcriptional enhancer factor TEF-1 isoform X1 [K09448]
- ex (106672527): protein expanded isoform X1 [K16683]
- Rassf (106674148): ras association domain-containing protein 4 [K09851]
